MapMan bin: Vesicle trafficking > post-Golgi trafficking > target membrane fusion > membrane fusion complexes > Qa-type SNARE components > SYP2-group component
Species: Hordeum vulgare
Database: MapMan bin assignment (PLAZA 5.0)
Identifier: 22.3.5.1.1.2
Parent bin: Vesicle trafficking > post-Golgi trafficking > target membrane fusion > membrane fusion complexes > Qa-type SNARE components

Genes assigned to this bin (2):
- Horvu_MOREX_6H01G415000
- Horvu_MOREX_3H01G232500
